Transferases: acyltransferases (EC 2.3) in the metabolic network rhea_BOVIN of Bos taurus (Bovine)

- gamma-glutamyltransferase: L-cysteinylglycine + L-glutamate <=> glutathione + H2O [generic compartment 1]. Genes: GGT6 or GGT7. EC 2.3.2.2, 3.4.19.13
- (6Z,9Z,12Z)-octadecatrienoyl-CoA + malonyl-CoA + H(+) <=> CoA + CO2 + 3-oxo-(8Z,11Z,14Z)-eicosatrienoyl-CoA [generic compartment 1]. Genes: ELOVL5 or ELOVL7. EC 2.3.1
- (6Z,9Z,12Z,15Z)-octadecatetraenoyl-CoA + malonyl-CoA + H(+) <=> CoA + CO2 + 3-oxo-(8Z,11Z,14Z,17Z)-eicosatetraenoyl-CoA [generic compartment 1]. Genes: ELOVL5. EC 2.3.1
- (5Z,8Z,11Z,14Z,17Z)-eicosapentaenoyl-CoA + malonyl-CoA + H(+) <=> CoA + CO2 + 3-oxo-(7Z,10Z,13Z,16Z,19Z)-docosapentaenoyl-CoA [generic compartment 1]. Genes: ELOVL5. EC 2.3.1
- (5Z,8Z,11Z,14Z)-eicosatetraenoyl-CoA + malonyl-CoA + H(+) <=> CoA + CO2 + (7Z,10Z,13Z,16Z)-3-oxodocosatetraenoyl-CoA [generic compartment 1]. Genes: ELOVL5 or ELOVL7. EC 2.3.1
- very-long-chain 3-oxoacyl-CoA synthase: malonyl-CoA + H(+) + (9Z,12Z)-octadecadienoyl-CoA <=> CoA + CO2 + (11Z,14Z)-3-oxoicosa-11,14-dienoyl-CoA [generic compartment 1]. Genes: ELOVL5 or ELOVL7. EC 2.3.1.199
- very-long-chain 3-oxoacyl-CoA synthase: (9Z)-octadecenoyl-CoA + malonyl-CoA + H(+) <=> CoA + CO2 + 3-oxo-(11Z)-eicosenoyl-CoA [generic compartment 1]. Genes: ELOVL5 or ELOVL7. EC 2.3.1.199
- very-long-chain 3-oxoacyl-CoA synthase: malonyl-CoA + a very-long-chain acyl-CoA <=> CoA + CO2 + a very-long-chain 3-oxoacyl-CoA [generic compartment 1]. Genes: ELOVL5 or ELOVL7. EC 2.3.1.199
- very-long-chain 3-oxoacyl-CoA synthase: (9Z,12Z,15Z)-octadecatrienoyl-CoA + malonyl-CoA + H(+) <=> CoA + CO2 + (11Z,14Z,17Z)-3-oxoeicosatrienoyl-CoA [generic compartment 1]. Genes: ELOVL5 or ELOVL7. EC 2.3.1.199
- very-long-chain ceramide synthase: tetracosanoyl-CoA + sphinganine <=> CoA + H(+) + N-tetracosanoylsphinganine [generic compartment 1]. Genes: CERS2 or CERS4. EC 2.3.1.297
- glycerol-3-phosphate 1-O-acyltransferase: octadecanoyl-CoA + sn-glycerol 3-phosphate <=> CoA + 1-octadecanoyl-sn-glycero-3-phosphate [generic compartment 1]. Genes: GPAM or GPAT4. EC 2.3.1.15
- long-chain-alcohol O-fatty-acyltransferase: hexadecanoyl-CoA + hexadecan-1-ol <=> CoA + hexadecanyl hexadecanoate [generic compartment 1]. Genes: DGAT1. EC 2.3.1.75
- diacylglycerol O-acyltransferase: (9Z)-octadecenoyl-CoA + 1,2-di-(9Z-octadecenoyl)-sn-glycerol <=> 1,2,3-tri-(9Z-octadecenoyl)-glycerol + CoA [generic compartment 1]. Genes: DGAT2L6 or DGAT1 or DGAT2 or TMEM68. EC 2.3.1.20
- glycerone-phosphate O-acyltransferase: 1-hexadecanoylglycerone 3-phosphate + CoA <=> hexadecanoyl-CoA + dihydroxyacetone phosphate [generic compartment 1]. Genes: GNPAT. EC 2.3.1.42
- 1-acylglycerophosphocholine O-acyltransferase: 1-hexadecanoyl-sn-glycero-3-phosphocholine + (9Z)-hexadecenoyl-CoA <=> CoA + 1-hexadecanoyl-2-(9Z-hexadecenoyl)-sn-glycero-3-phosphocholine [generic compartment 1]. Genes: LPCAT3. EC 2.3.1.23
- 1-acylglycerophosphocholine O-acyltransferase: (9Z)-octadecenoyl-CoA + 1-hexadecanoyl-sn-glycero-3-phosphocholine <=> CoA + 1-hexadecanoyl-2-(9Z-octadecenoyl)-sn-glycero-3-phosphocholine [generic compartment 1]. Genes: LPCAT3. EC 2.3.1.23
- hydroxymethylglutaryl-CoA synthase: acetoacetyl-CoA + acetyl-CoA + H2O <=> (3S)-3-hydroxy-3-methylglutaryl-CoA + CoA + H(+) [generic compartment 1]. Genes: HMGCS2. EC 2.3.3.10
- acetyl-CoA C-acyltransferase: choloyl-CoA + propanoyl-CoA <=> 3alpha,7alpha,12alpha-trihydroxy-24-oxo-5beta-cholestan-26-oyl-CoA + CoA [generic compartment 1]. Genes: SCP2. EC 2.3.1.16, 2.3.1.176
- aralkylamine N-acetyltransferase: acetyl-CoA + a 2-arylethylamine <=> CoA + an N-acetyl-2-arylethylamine [generic compartment 1]. Genes: AANAT. EC 2.3.1.87
- acetyl-CoA C-acyltransferase: acetyl-CoA + butanoyl-CoA <=> 3-oxohexanoyl-CoA + CoA [generic compartment 1]. Genes: HADHB or SCP2. EC 2.3.1.16
- carnitine O-palmitoyltransferase: octadecanoyl-CoA + (R)-carnitine <=> O-octadecanoyl-(R)-carnitine + CoA [generic compartment 1]. Genes: CPT2. EC 2.3.1.21
- diacylglycerol O-acyltransferase: a 1,2-diacyl-sn-glycerol + an acyl-CoA <=> CoA + a triacyl-sn-glycerol [generic compartment 1]. Genes: DGAT1 or DGAT2 or TMEM68. EC 2.3.1.20
- platelet-activating factor acetyltransferase: a 1-O-alkyl-2-acetyl-sn-glycero-3-phosphocholine + a 1-organyl-2-lyso-sn-glycero-3-phospholipid <=> a 1-O-alkyl-sn-glycero-3-phosphocholine + a 1-organyl-2-acetyl-sn-glycero-3-phospholipid [generic compartment 1]. Genes: PAFAH2. EC 2.3.1.149
- diamine N-acetyltransferase: an alkane-alpha,omega-diamine + acetyl-CoA <=> an N-acetylalkane-alpha,omega-diamine + CoA [generic compartment 1]. Genes: SAT1 or SAT2. EC 2.3.1.57
- retinol O-fatty-acyltransferase: CoA + an all-trans-retinyl ester <=> all-trans-retinol + an acyl-CoA [generic compartment 1]. Genes: DGAT1 or DGAT2. EC 2.3.1.76
- 1-acylglycerophosphocholine O-acyltransferase: a 1-acyl-sn-glycero-3-phosphocholine + an acyl-CoA <=> CoA + a 1,2-diacyl-sn-glycero-3-phosphocholine [generic compartment 1]. Genes: PRDX6 or LPCAT3. EC 2.3.1.23
- dihydrolipoyllysine-residue succinyltransferase: rheaG:10581 + succinyl-CoA <=> rheaG:10582 + CoA [generic compartment 1]. Genes: DLST. EC 2.3.1.61
- alpha-tubulin N-acetyltransferase: L-lysyl-[alpha-tubulin] + acetyl-CoA <=> N(6)-acetyl-L-lysyl-[alpha-tubulin] + CoA [generic compartment 1]. Genes: ATAT1. EC 2.3.1.108
- glycerol-3-phosphate 1-O-acyltransferase: CoA + a 1-acyl-sn-glycero-3-phosphate <=> sn-glycerol 3-phosphate + an acyl-CoA [generic compartment 1]. Genes: GPAM or GPAT4. EC 2.3.1.15
- glycylpeptide N-tetradecanoyltransferase: N-terminal glycyl-[protein] + tetradecanoyl-CoA <=> N-tetradecanoylglycyl-[protein] + CoA [generic compartment 1]. Genes: NMT or NMT2. EC 2.3.1.97
- lipoyl amidotransferase: N(6)-[(R)-lipoyl]-L-lysyl-[glycine-cleavage complex H protein] + L-lysyl-[lipoyl-carrier protein] <=> L-lysyl-[glycine-cleavage complex H protein] + N(6)-[(R)-lipoyl]-L-lysyl-[lipoyl-carrier protein] [generic compartment 1]. Genes: LIPT1. EC 2.3.1.200
- arylamine N-acetyltransferase: acetyl-CoA + a primary amine <=> CoA + an N-acetylarylamine [generic compartment 1]. Genes: NAT1. EC 2.3.1.5
- 2-acylglycerol O-acyltransferase: CoA + a 1,2-diacylglycerol <=> an acyl-CoA + a 2-acylglycerol [generic compartment 1]. Genes: TMEM68 or MOGAT1. EC 2.3.1.22
- dihydrolipoyllysine-residue acetyltransferase: N(6)-[(R)-dihydrolipoyl]-L-lysyl-[protein] + acetyl-CoA <=> N(6)-[(R)-S(8)-acetyldihydrolipoyl]-L-lysyl-[protein] + CoA [generic compartment 1]. Genes: DLAT. EC 2.3.1.12
- phosphatidylcholine--retinol O-acyltransferase: apo--[retinol-binding protein] + a 2-acyl-sn-glycero-3-phosphocholine + an all-trans-retinyl ester <=> all-trans-retinol--[retinol-binding protein] + a 1,2-diacyl-sn-glycero-3-phosphocholine [generic compartment 1]. Genes: LRAT. EC 2.3.1.135
- glycerone-phosphate O-acyltransferase: CoA + a 1-acylglycerone 3-phosphate <=> an acyl-CoA + dihydroxyacetone phosphate [generic compartment 1]. Genes: GNPAT. EC 2.3.1.42
- dihydrolipoyllysine-residue (2-methylpropanoyl)transferase: N(6)-[(R)-dihydrolipoyl]-L-lysyl-[protein] + 2-methylpropanoyl-CoA <=> N(6)-[(R)-S(8)-2-methylpropanoyldihydrolipoyl]-L-lysyl-[protein] + CoA [generic compartment 1]. Genes: DBT. EC 2.3.1.168
- 1-acylglycerol-3-phosphate O-acyltransferase: CoA + a 1,2-diacyl-sn-glycero-3-phosphate <=> a 1-acyl-sn-glycero-3-phosphate + an acyl-CoA [generic compartment 1]. Genes: AGPAT1 or AGPAT4. EC 2.3.1.51
- glycine N-acyltransferase: CoA + an N-acylglycine <=> glycine + an acyl-CoA [generic compartment 1]. Genes: GLYAT. EC 2.3.1.13
- acetyl-CoA C-acyltransferase: acetyl-CoA + an acyl-CoA <=> CoA + a 3-oxoacyl-CoA [generic compartment 1]. Genes: HADHB or SCP2 or ACAA2. EC 2.3.1.16
- beta-ketoacyl-[acyl-carrier-protein] synthase I: a fatty acyl-[ACP] + carboxyacetyl-[acyl-carrier protein] <=> holo-[ACP] + a 3-oxoacyl-[ACP] + CO2 [generic compartment 1]. Genes: FASN or OXSM. EC 2.3.1.41
- glutaminyl-peptide cyclotransferase: N-terminal 5-oxo-L-prolyl-[peptide] + NH4(+) <=> N-terminal L-glutaminyl-[peptide] [generic compartment 1]. Genes: QPCTL or QPCT. EC 2.3.2.5
- sphingosine N-acyltransferase: CoA + an N-acylsphing-4-enine <=> sphing-4-enine + a fatty acyl-CoA [generic compartment 1]. Genes: CERS2 or CERS4. EC 2.3.1.24
- gamma-glutamyltransferase: an N-terminal L-alpha-aminoacyl-[peptide] + 5-L-glutamyl amino acid <=> an N-terminal (5-L-glutamyl)-[peptide] + an alpha-amino acid [generic compartment 1]. Genes: GGT6 or GGT7. EC 2.3.2.2
- 1-acylglycerophosphoethanolamine O-acyltransferase: a 1-acyl-sn-glycero-3-phosphoethanolamine + an acyl-CoA <=> a 1,2-diacyl-sn-glycero-3-phosphoethanolamine + CoA [generic compartment 1]. Genes: LPCAT3. EC 2.3.1.n7
- 1-acylglycerophosphoserine O-acyltransferase: a 1,2-diacyl-sn-glycero-3-phospho-L-serine + CoA <=> a 1-acyl-sn-glycero-3-phospho-L-serine + an acyl-CoA [generic compartment 1]. Genes: LPCAT3. EC 2.3.1.n6
- very-long-chain ceramide synthase: hexacosanoyl-CoA + sphinganine <=> CoA + H(+) + N-hexacosanoylsphinganine [generic compartment 1]. Genes: CERS2 or CERS4. EC 2.3.1.297
- serine C-palmitoyltransferase: octadecanoyl-CoA + H(+) + L-serine <=> CoA + CO2 + 3-oxoeicosasphinganine [generic compartment 1]. Genes: SPTLC1. EC 2.3.1.50
- 1-acylglycerophosphocholine O-acyltransferase: 1-hexadecanoyl-2-(9Z,12Z-octadecadienoyl)-sn-glycero-3-phosphocholine + CoA <=> 1-hexadecanoyl-sn-glycero-3-phosphocholine + (9Z,12Z)-octadecadienoyl-CoA [generic compartment 1]. Genes: LPCAT3. EC 2.3.1.23
- very-long-chain ceramide synthase: CoA + H(+) + N-docosanoylsphinganine <=> sphinganine + docosanoyl-CoA [generic compartment 1]. Genes: CERS2 or CERS4. EC 2.3.1.297
- sphingoid base N-palmitoyltransferase: hexadecanoyl-CoA + sphinganine <=> CoA + H(+) + N-hexadecanoylsphinganine [generic compartment 1]. Genes: CERS2. EC 2.3.1.291
- sphingoid base N-stearoyltransferase: octadecanoyl-CoA + sphinganine <=> CoA + H(+) + N-(octadecanoyl)-sphinganine [generic compartment 1]. Genes: CERS2 or CERS4. EC 2.3.1.299
- eicosanoyl-CoA + sphinganine <=> CoA + H(+) + N-eicosanoylsphinganine [generic compartment 1]. Genes: CERS2 or CERS4. EC 2.3.1.M71
- protein S-acyltransferase: L-cysteinyl-[protein] + hexadecanoyl-CoA <=> S-hexadecanoyl-L-cysteinyl-[protein] + CoA [generic compartment 1]. Genes: GLUL or ZDHHC16 or ZDHHC20 or ZDHHC21 or ZDHHC4 or ZDHHC5 or ZDHHC6 or ZDHHC9. EC 2.3.1.225
- N(6)-L-threonylcarbamoyladenine synthase: adenosine(37) in tRNA + L-threonylcarbamoyladenylate <=> N(6)-L-threonylcarbamoyladenosine(37) in tRNA + AMP [generic compartment 1]. Genes: OSGEP. EC 2.3.1.234
- [acyl-carrier-protein] S-acetyltransferase: acetyl-[ACP] + CoA <=> holo-[ACP] + acetyl-CoA [generic compartment 1]. Genes: FASN. EC 2.3.1.38
- [acyl-carrier-protein] S-malonyltransferase: holo-[ACP] + malonyl-CoA <=> CoA + carboxyacetyl-[acyl-carrier protein] [generic compartment 1]. Genes: FASN. EC 2.3.1.39
- protein acetyllysine N-acetyltransferase: N(6)-acetyl-L-lysyl-[protein] + NAD(+) + H2O <=> L-lysyl-[protein] + nicotinamide + 2''-O-acetyl-ADP-D-ribose [generic compartment 1]. Genes: SIRT4 or SIRT7. EC 2.3.1.286
- histone acetyltransferase: N(6)-acetyl-L-lysyl-[protein] + CoA <=> L-lysyl-[protein] + acetyl-CoA [generic compartment 1]. Genes: ABHD14B or BLOC1S1 or NAA60 or GTF2B. EC 2.3.1.48
- N-terminal amino-acid N(alpha)-acetyltransferase NatA: N-terminal glycyl-[protein] + acetyl-CoA <=> N-terminal N(alpha)-acetylglycyl-[protein] + CoA [generic compartment 1]. Genes: NAA10. EC 2.3.1.255
- N-terminal amino-acid N(alpha)-acetyltransferase NatA: N-terminal N(alpha)-acetyl-L-alanyl-[protein] + CoA <=> N-terminal L-alanyl-[protein] + acetyl-CoA [generic compartment 1]. Genes: NAA10. EC 2.3.1.255
- N-terminal amino-acid N(alpha)-acetyltransferase NatA: N-terminal L-seryl-[protein] + acetyl-CoA <=> N-terminal N(alpha)-acetyl-L-seryl-[protein] + CoA [generic compartment 1]. Genes: NAA10. EC 2.3.1.255
- N-terminal amino-acid N(alpha)-acetyltransferase NatA: N-terminal L-valyl-[protein] + acetyl-CoA <=> N-terminal N(alpha)-acetyl-L-valyl-[protein] + CoA [generic compartment 1]. Genes: NAA10. EC 2.3.1.255
- N-terminal amino-acid N(alpha)-acetyltransferase NatA: N-terminal L-cysteinyl-[protein] + acetyl-CoA <=> N-terminal N(alpha)-acetyl-L-cysteinyl-[protein] + CoA [generic compartment 1]. Genes: NAA10. EC 2.3.1.255
- N-terminal amino-acid N(alpha)-acetyltransferase NatA: N-terminal L-threonyl-[protein] + acetyl-CoA <=> N-terminal N(alpha)-acetyl-L-threonyl-[protein] + CoA [generic compartment 1]. Genes: NAA10. EC 2.3.1.255
- N-terminal methionine N(alpha)-acetyltransferase NatE: N-terminal L-methionyl-L-leucyl-[protein] + acetyl-CoA <=> N-terminal N(alpha)-acetyl-L-methionyl-L-leucyl-[protein] + CoA [generic compartment 1]. Genes: NAA50. EC 2.3.1.258
- N-terminal methionine N(alpha)-acetyltransferase NatE: N-terminal L-methionyl-L-phenylalanyl-[protein] + acetyl-CoA <=> N-terminal N(alpha)-acetyl-L-methionyl-L-phenylalanyl-[protein] + CoA [generic compartment 1]. Genes: NAA50. EC 2.3.1.258
- N-terminal methionine N(alpha)-acetyltransferase NatE: N-terminal L-methionyl-L-tyrosyl-[protein] + acetyl-CoA <=> N-terminal N(alpha)-acetyl-L-methionyl-L-tyrosyl-[protein] + CoA [generic compartment 1]. Genes: NAA50. EC 2.3.1.258
- N-terminal methionine N(alpha)-acetyltransferase NatE: N-terminal L-methionyl-L-alanyl-[protein] + acetyl-CoA <=> N-terminal N(alpha)-acetyl-L-methionyl-L-alanyl-[protein] + CoA [generic compartment 1]. Genes: NAA50. EC 2.3.1.258
- N-terminal methionine N(alpha)-acetyltransferase NatE: N-terminal N(alpha)-acetyl-L-methionyl-L-seryl-[protein] + CoA <=> N-terminal L-methionyl-L-seryl-[protein] + acetyl-CoA [generic compartment 1]. Genes: NAA50. EC 2.3.1.258
- N-terminal methionine N(alpha)-acetyltransferase NatE: N-terminal L-methionyl-L-valyl-[protein] + acetyl-CoA <=> N-terminal N(alpha)-acetyl-L-methionyl-L-valyl-[protein] + CoA [generic compartment 1]. Genes: NAA50. EC 2.3.1.258
- N-terminal methionine N(alpha)-acetyltransferase NatE: N-terminal L-methionyl-L-threonyl-[protein] + acetyl-CoA <=> N-terminal N(alpha)-acetyl-L-methionyl-L-threonyl-[protein] + CoA [generic compartment 1]. Genes: NAA50. EC 2.3.1.258
- N-terminal methionine N(alpha)-acetyltransferase NatE: N-terminal L-methionyl-L-lysyl-[protein] + acetyl-CoA <=> N-terminal N(alpha)-acetyl-L-methionyl-L-lysyl-[protein] + CoA [generic compartment 1]. Genes: NAA50. EC 2.3.1.258
- N-terminal methionine N(alpha)-acetyltransferase NatF: N-terminal L-methionyl-[transmembrane protein] + acetyl-CoA <=> N-terminal N(alpha)-acetyl-L-methionyl-[transmembrane protein] + CoA [generic compartment 1]. Genes: NAA60. EC 2.3.1.259
- protein-glutamine gamma-glutamyltransferase: L-glutaminyl-[protein] + L-lysyl-[protein] <=> [protein]-L-lysyl-N(6)-5-L-glutamyl-[protein] + NH4(+) [generic compartment 1]. Genes: F13A or TGM2 or TGM3. EC 2.3.2.13
- tRNA carboxymethyluridine synthase: 5-(carboxymethyl)uridine(34) in tRNA + 5'-deoxyadenosine + CoA + L-methionine <=> uridine(34) in tRNA + acetyl-CoA + S-adenosyl-L-methionine + H2O [generic compartment 1]. Genes: ELP3. EC 2.3.1.311
- very-long-chain ceramide synthase: a very long-chain fatty acyl-CoA + a sphingoid base <=> an N-(very-long-chain fatty acyl)-sphingoid base + CoA [generic compartment 1]. Genes: CERS2. EC 2.3.1.297
- glycine C-acetyltransferase: acetyl-CoA + glycine <=> (2S)-2-amino-3-oxobutanoate + CoA [generic compartment 1]. Genes: GCAT. EC 2.3.1.29
- glycine N-phenylacetyltransferase: phenylacetyl-CoA + glycine <=> CoA + H(+) + phenylacetylglycine [generic compartment 1]. Genes: GAT. EC 2.3.1.192
- very-long-chain 3-oxoacyl-CoA synthase: octadecanoyl-CoA + malonyl-CoA + H(+) <=> 3-oxoeicosanoyl-CoA + CoA + CO2 [generic compartment 1]. Genes: ELOVL7. EC 2.3.1.199
- very-long-chain 3-oxoacyl-CoA synthase: 3-oxodocosanoyl-CoA + CoA + CO2 <=> eicosanoyl-CoA + malonyl-CoA + H(+) [generic compartment 1]. Genes: ELOVL7. EC 2.3.1.199
- serine C-palmitoyltransferase: hexadecanoyl-CoA + H(+) + L-serine <=> CoA + CO2 + 3-oxosphinganine [generic compartment 1]. Genes: SPTLC1. EC 2.3.1.50
- diamine N-acetyltransferase: acetyl-CoA + spermidine <=> CoA + H(+) + N(1)-acetylspermidine [generic compartment 1]. Genes: SAT1. EC 2.3.1.57
- glycine N-benzoyltransferase: benzoyl-CoA + glycine <=> CoA + N-benzoylglycine + H(+) [generic compartment 1]. Genes: GLYAT. EC 2.3.1.71
- propanoyl-CoA C-acyltransferase: 4,8,12-trimethyltridecanoyl-CoA + propanoyl-CoA <=> CoA + 3-oxopristanoyl-CoA [generic compartment 1]. Genes: SCP2. EC 2.3.1.176
- acetyl-CoA C-acyltransferase: (7Z)-hexadecenoyl-CoA + acetyl-CoA <=> 3-oxo-(9Z-octadecenoyl)-CoA + CoA [generic compartment 1]. Genes: SCP2. EC 2.3.1.16
- carnitine O-palmitoyltransferase: decanoyl-CoA + (R)-carnitine <=> O-decanoyl-(R)-carnitine + CoA [generic compartment 1]. Genes: CPT2. EC 2.3.1.21
- carnitine O-palmitoyltransferase: tetradecanoyl-CoA + (R)-carnitine <=> CoA + O-tetradecanoyl-(R)-carnitine [generic compartment 1]. Genes: CPT2. EC 2.3.1.21
- acetyl-CoA C-acyltransferase: decanoyl-CoA + acetyl-CoA <=> CoA + 3-oxododecanoyl-CoA [generic compartment 1]. Genes: HADHB or SCP2. EC 2.3.1.16
- carnitine O-palmitoyltransferase: dodecanoyl-CoA + (R)-carnitine <=> CoA + O-dodecanoyl-R-carnitine [generic compartment 1]. Genes: CPT2. EC 2.3.1.21
- very-long-chain 3-oxoacyl-CoA synthase: 3-oxooctadecanoyl-CoA + CoA + CO2 <=> malonyl-CoA + hexadecanoyl-CoA + H(+) [generic compartment 1]. Genes: ELOVL7. EC 2.3.1.199
- acetyl-CoA C-acetyltransferase: acetoacetyl-CoA + CoA <=> 2 acetyl-CoA [generic compartment 1]. Genes: ACAA2 or ACAT1. EC 2.3.1.9, 2.3.1.16
- acetyl-CoA C-acetyltransferase: acetyl-CoA + propanoyl-CoA <=> 2-methyl-3-oxobutanoyl-CoA + CoA [generic compartment 1]. Genes: ACAT1. EC 2.3.1.9
- acetyl-CoA C-acyltransferase: 3-oxooctanoyl-CoA + CoA <=> hexanoyl-CoA + acetyl-CoA [generic compartment 1]. Genes: HADHB or SCP2. EC 2.3.1.16
- acetyl-CoA C-acyltransferase: octanoyl-CoA + acetyl-CoA <=> 3-oxodecanoyl-CoA + CoA [generic compartment 1]. Genes: HADHB or SCP2. EC 2.3.1.16
- acetyl-CoA C-acyltransferase: dodecanoyl-CoA + acetyl-CoA <=> 3-oxotetradecanoyl-CoA + CoA [generic compartment 1]. Genes: HADHB or SCP2. EC 2.3.1.16
- acetyl-CoA C-acyltransferase: acetyl-CoA + tetradecanoyl-CoA <=> 3-oxohexadecanoyl-CoA + CoA [generic compartment 1]. Genes: HADHB or SCP2. EC 2.3.1.16, 2.3.1.155
- acetyl-CoA C-acyltransferase: acetyl-CoA + hexadecanoyl-CoA <=> 3-oxooctadecanoyl-CoA + CoA [generic compartment 1]. Genes: SCP2. EC 2.3.1.16
- ATP citrate synthase: acetyl-CoA + ADP + oxaloacetate + phosphate <=> citrate + CoA + ATP [generic compartment 1]. Genes: ACLY. EC 2.3.3.8
- 5-aminolevulinate synthase: succinyl-CoA + H(+) + glycine <=> CoA + CO2 + 5-aminolevulinate [generic compartment 1]. Genes: ALAS2 or ALAS1. EC 2.3.1.37
- carnitine O-palmitoyltransferase: (R)-carnitine + hexadecanoyl-CoA <=> CoA + O-hexadecanoyl-(R)-carnitine [generic compartment 1]. Genes: CPT1B or CPT2. EC 2.3.1.21
- octanoyl-CoA + (R)-carnitine <=> CoA + O-octanoyl-(R)-carnitine [generic compartment 1]. Genes: CPT2 or CROT. EC 2.3.1.137
- citrate (Si)-synthase: acetyl-CoA + oxaloacetate + H2O <=> citrate + CoA + H(+) [generic compartment 1]. Genes: CS. EC 2.3.3.1
- diamine N-acetyltransferase: acetyl-CoA + spermine <=> CoA + H(+) + N(1)-acetylspermine [generic compartment 1]. Genes: SAT1. EC 2.3.1.57
- 1-acylglycerophosphocholine O-acyltransferase: hexadecanoyl-CoA + 1-hexadecanoyl-sn-glycero-3-phosphocholine <=> CoA + 1,2-dihexadecanoyl-sn-glycero-3-phosphocholine [generic compartment 1]. Genes: PRDX6 or LPCAT3. EC 2.3.1.23
- 1-acylglycerophosphocholine O-acyltransferase: octadecanoyl-CoA + 1-hexadecanoyl-sn-glycero-3-phosphocholine <=> CoA + 1-hexadecanoyl-2-octadecanoyl-sn-glycero-3-phosphocholine [generic compartment 1]. Genes: LPCAT3. EC 2.3.1.23
- retinol O-fatty-acyltransferase: hexadecanoyl-CoA + all-trans-retinol <=> all-trans-retinyl hexadecanoate + CoA [generic compartment 1]. Genes: DGAT1 or DGAT2. EC 2.3.1.76
- 2-acylglycerol O-acyltransferase: (9Z)-octadecenoyl-CoA + 2-(9Z-octadecenoyl)-glycerol <=> CoA + 1,2-di-(9Z-octadecenoyl)-glycerol [generic compartment 1]. Genes: TMEM68 or MOGAT1. EC 2.3.1.22
- gamma-glutamyltransferase: an S-substituted L-cysteinylglycine + L-glutamate <=> an S-substituted glutathione + H2O [generic compartment 1]. Genes: GGT6 or GGT7. EC 2.3.2.2, 3.4.19.13
- glycerol-3-phosphate 1-O-acyltransferase: (9Z)-octadecenoyl-CoA + sn-glycerol 3-phosphate <=> CoA + 1-(9Z-octadecenoyl)-sn-glycero-3-phosphate [generic compartment 1]. Genes: GPAM or GPAT4. EC 2.3.1.15
- glycerol-3-phosphate 1-O-acyltransferase: hexadecanoyl-CoA + sn-glycerol 3-phosphate <=> CoA + 1-hexadecanoyl-sn-glycero-3-phosphate [generic compartment 1]. Genes: GPAM or GPAT4. EC 2.3.1.15
- NAD-dependent lipoamidase: N(6)-[(R)-lipoyl]-L-lysyl-[protein] + NAD(+) + H2O <=> L-lysyl-[protein] + 2''-O-lipoyl-ADP-D-ribose + nicotinamide [generic compartment 1]. Genes: SIRT4. EC 2.3.1.313
